One subsystem of EMBL GEMs Chitinophaga sancti DSM 784, a genome-scale metabolic model of Chitinophaga sancti DSM 784: 3 reactions and 4 genes.
The model file names no subsystems; reactions are grouped by the subsystem or pathway that their identifiers have in BiGG, VMH, KEGG or MetaCyc, so a group may be only a fragment of its pathway.

- Crotonoyl-CoA + H+ + NADH -> Butanoyl-CoA + NAD+ in the cytosol. Acyl-CoA dehydrogenase (butanoyl-CoA) (EC 1.3.99.2), encoded by WP_072356732.1 or WP_072362867.1 or WP_072363982.1.
- H+ + Trans-Hex-2-enoyl-CoA + NADH -> Hexanoyl-CoA (n-C6:0CoA) + NAD+ in the cytosol. Acyl-CoA dehydrogenase (hexanoyl-CoA) (EC 1.3.1.44), encoded by WP_072356732.1 or WP_072363982.1.
- ATP + CoA + Tetradecanoate (n-C14:0) -> AMP + Diphosphate + Tetradecanoyl-CoA (n-C14:0CoA) in the cytosol. Fatty acid  CoA ligase  tetradecanoate, encoded by WP_072365572.1.

Genes: WP_072356732.1, WP_072362867.1, WP_072363982.1, WP_072365572.1

Subsystem: Fatty Acid Degradation